One subsystem of EMBL GEMs Monashia flava MUSC 78, a genome-scale metabolic model of Monashia flava MUSC 78: 7 reactions and 4 genes.
The model file names no subsystems; reactions are grouped by the subsystem or pathway that their identifiers have in BiGG, VMH, KEGG or MetaCyc, so a group may be only a fragment of its pathway.

1. 4 hydroxyphenylacetate 3 monooxygenase FADH2, EC 1.14.14.9
   Flavin adenine dinucleotide reduced + O2 + 4-Hydroxyphenylacetate => Flavin adenine dinucleotide oxidized + H2O + 3-4-Dihydroxyphenylacetate  (cytosol)
   Genes: WP_076259036.1

2. 3 4 dihydroxyphenylacetate 2 3 dioxygenase, EC 1.13.11.15
   O2 + 3-4-Dihydroxyphenylacetate => H+ + 2-Hydroxy-5-carboxymethylmuconate-Semialdehyde  (cytosol)

3. 4 carboxy 2 hydroxymuconate 6 semialdehyde dehydrogenase, EC 1.2.1.60
   H2O + Nicotinamide adenine dinucleotide + 2-Hydroxy-5-carboxymethylmuconate-Semialdehyde => 2 H+ + Nicotinamide adenine dinucleotide - reduced + 5-Carboxymethyl-2-hydroxymuconate  (cytosol)
   Genes: WP_076260653.1 or WP_076263653.1

4. 4 hydroxyphenylacetate 3 monooxygenase nadh, EC 1.14.14.9
   H+ + Nicotinamide adenine dinucleotide - reduced + O2 + 4-Hydroxyphenylacetate => H2O + Nicotinamide adenine dinucleotide + 3-4-Dihydroxyphenylacetate  (cytosol)
   Genes: WP_076259036.1

5. 5 carboxy 2 oxohept 3 enedioate decarboxylation
   H+ + 5-Carboxy-2-oxohept-3-enedioate => CO2 + 2-Hydroxyhepta-2-4-dienedioate  (cytosol)
   Genes: WP_076259975.1

6. 2hh24dd hydratase
   H2O + 2-Hydroxyhepta-2-4-dienedioate => 4-Hydroxy-2-ketopimelate  (cytosol)

7. 4h2kpi Lyase, EC 4.1.2.52
   4-Hydroxy-2-ketopimelate => Pyruvate + Succinic semialdehyde  (cytosol)

Genes: WP_076259036.1, WP_076260653.1, WP_076263653.1, WP_076259975.1

Subsystem: 4 hydroxyphenylacetate catabolism